Phosphonate and phosphinate metabolism - Nocardia arthritidis
KEGG pathway nah00440
Organism: Nocardia arthritidis (Prokaryotes > Bacteria > Actinomycetota > Nocardia)
Genes are placed on KEGG's reference pathway by orthology. The organism may not use every step.
Only part of this genome's gene assignments is listed here.
Class: Metabolism > Metabolism of other amino acids

[Reactions]
  Phosphoenolpyruvate <=> 3-Phosphonopyruvate (R00661, EC 5.4.2.9). Catalysed by phosphoenolpyruvate phosphomutase: F5544_23990.
  3-Phosphonopyruvate => Phosphonoacetaldehyde. 3-Phosphonopyruvate <=> Phosphonoacetaldehyde + CO2 (R04053, EC 4.1.1.82). Catalysed by phosphonopyruvate decarboxylase: F5544_23985.
